# Coenzyme metabolism > prenylquinone biosynthesis > ubiquinone biosynthesis > hexaprenyldihydroxybenzoate O-methyltransferase (COQ3)

Organism: Zostera marina
Source: MapMan bin assignment (PLAZA 5.0)

Genes assigned to this bin (1):
- Zosma01g23360

Identifier: 7.8.3.2
Parent bin: Coenzyme metabolism > prenylquinone biosynthesis > ubiquinone biosynthesis
